Amino acid metabolism > degradation > threonine
Carpinus fangiana, MapMan bin assignment (PLAZA 5.0)

Identifier: 4.2.5
Parent bin: Amino acid metabolism > degradation
Child terms with annotated genes: Amino acid metabolism > degradation > threonine > threonine aldolase (2); Amino acid metabolism > degradation > threonine > threonine dehydratase (2)

Amino acid metabolism > degradation > threonine > threonine aldolase (2):
- Cfa006344
- Cfa024416

Amino acid metabolism > degradation > threonine > threonine dehydratase (2):
Cfa016497, Cfa010105
